Organism: Escherichia coli Nissle 1917
Source: ECOL316435-WGSCyc 22.0 (computationally predicted pathway/genome database)

Reaction steps:
1. an octanoyl-[acp] + a [lipoyl-carrier protein] => a [lipoyl-carrier protein] N6-octanoyl-L-lysine + a holo-[acyl-carrier protein] (EC 2.3.1.181)
   no enzyme is linked to this step in the database
2. 2 S-adenosyl-L-methionine + a [lipoyl-carrier protein] N6-octanoyl-L-lysine + 2 S2- => a [lipoyl-carrier protein]-N6-lipoyl-L-lysine + 2 5'-deoxyadenosine + 2 L-methionine (EC 2.8.1.8)
   enzyme: Lipoate synthase, encoded by GNBM-1713

Genes (1): GNBM-1713

The pathway described above is: lipoate biosynthesis and incorporation I

Identifier: PWY0-501
Pathway class: Lipoate Biosynthesis
Linked pathways: an octanoyl-[acp] -> palmitate biosynthesis II (bacteria and plants)
Evidence: computational
